A KEGG organism pathway
Organism: Curtobacterium sp. BH-2-1-1 (Prokaryotes > Bacteria > Actinomycetota > Curtobacterium)
The steps and any description are KEGG's general ones. This genome's genes are matched to them by orthology.

Interactions and regulation (reference wiring, genes placed by orthology)
The complex of BJK06_17145 [fliN] + BJK06_17140 [fliM] + BJK06_16720 [fliG] acts indirectly on the complex of BJK06_17130 [motA] + BJK06_17135 [motB].
D-Ribose activates BJK06_11580 [rbsB].

Genes
BJK06_11580: sugar ABC transporter substrate-binding protein [K10439]
BJK06_16720: flagellar motor switch protein FliG [K02410]
BJK06_17140: hypothetical protein [K02416]
BJK06_17145: flagellar motor switch protein FliN [K02417]
BJK06_17130: motility protein A [K02556]
BJK06_17135: hypothetical protein [K02557]

The pathway described above: Bacterial chemotaxis - Curtobacterium sp. BH-2-1-1
KEGG pathway cub02030
Class: Cellular Processes > Cell motility

Chemotaxis is the process by which cells sense chemical gradients in their environment and then move towards more favorable conditions. In chemotaxis, events at the receptors control autophosphorylation of the CheA histidine kinase, and the phosphohistidine is the substrate for the response regulator CheY, which catalyzes the transfer of the phosphoryl group to a conserved aspartate. The resulting CheY-P can interact with the switch mechanism in the motor. This interaction causes a change in behavior, such as in direction or speed of rotation of flagella.
